IAA biosynthesis VI (via indole-3-acetamide)

Organism: Triticum dicoccoides
Source: Plant Reactome R-TDI-1119388; GO: obsolete indoleacetic acid biosynthetic process via tryptophan (GO:0009848)

Inferred computationally, by protein orthology, from the curated rice pathway; names of forms and residue numbers follow that pathway's proteins.

Parent pathway: Hormone signaling, transport, and metabolism

Steps:

Step 1: indole acetamide hydrolase/amidase
Reaction: indole-3-acetamide + H2O => IAA + NH3
Takes place in: cytosol
Catalysed by: Homologues of amidase family protein (LOC_OS04G02754.1), amidase activity (EC 3.5.1.4)
Where:
  IAA = indole-3-acetic acid
  Homologues of amidase family protein (LOC_OS04G02754.1) = any of TRIDC2BG091310, TRIDC2AG082280, LOC119366485

Participating genes (3): LOC119366485, TRIDC2AG082280, TRIDC2BG091310